Organism: Paraburkholderia sartisoli. Proteins placed by automatic annotation (unreviewed entries).

Sub-pathway: (S)-malate from isocitrate
Step 2 of 2: malate synthase (EC 2.3.3.9). Genes: SAMN05192564_1011324 (A0A1H4AUC9), glcB (SAMN05192564_103477, A0A1H4EMV0)
  glyoxylate + acetyl-CoA + H2O = (S)-malate + CoA + H(+) [RHEA:18181]

Pathway: glyoxylate cycle (carbohydrate metabolism) in Paraburkholderia sartisoli.
